MapMan bin: Protein homeostasis > ubiquitin-proteasome system > ubiquitin-fold protein deconjugation > ubiquitin deconjugation > UCH deubiquitinase activities > deubiquitinase (UCH1/2)
Species: Zea mays
Database: MapMan bin assignment (PLAZA 5.0)
Identifier: 19.2.3.1.3.1
Parent bin: Protein homeostasis > ubiquitin-proteasome system > ubiquitin-fold protein deconjugation > ubiquitin deconjugation > UCH deubiquitinase activities

Genes assigned to this bin (3):
- LOC100191319 (uncharacterized LOC100191319)
- LOC103653253 (ubiquitin carboxyl-terminal hydrolase 2)
- LOC100382000 (uncharacterized LOC100382000)
